# Mboat1
Organism: Mus musculus (translated from human by orthology)
Identifier: Q8BH98
Protein name: Membrane-bound glycerophospholipid O-acyltransferase 1

Regulation collected from pathway and interaction resources:
Foxp3 (Forkhead box protein P3) regulates transcription of Mboat1 [HTRIdb; PMID 20554955]